1,4-dihydroxy-2-naphthoate biosynthesis in Cytobacillus depressus

Class: Quinol/quinone metabolism. Proteins placed by automatic annotation (unreviewed entries).

Sub-pathway: 1,4-dihydroxy-2-naphthoate from chorismate
Step 1 of 7: isochorismate synthase (EC 5.4.4.2). Genes: menF (F7731_05100, A0A6L3VEJ9)
  chorismate = isochorismate [RHEA:18985]
Step 2 of 7: 2-succinyl-5-enolpyruvyl-6-hydroxy-3-cyclohexene-1-carboxylic-acid synthase (EC 2.2.1.9). Genes: menD (F7731_05095, A0A6L3VCY3)
  isochorismate + 2-oxoglutarate + H(+) = 5-enolpyruvoyl-6-hydroxy-2-succinyl-cyclohex-3-ene-1-carboxylate + CO2 [RHEA:25593]
Step 3 of 7: 2-succinyl-6-hydroxy-2,4-cyclohexadiene-1-carboxylate synthase (EC 4.2.99.20). Genes: menH (F7731_05090, A0A6L3VB78)
  5-enolpyruvoyl-6-hydroxy-2-succinyl-cyclohex-3-ene-1-carboxylate = (1R,6R)-6-hydroxy-2-succinyl-cyclohexa-2,4-diene-1-carboxylate + pyruvate [RHEA:25597]
Step 4 of 7: o-succinylbenzoate synthase (EC 4.2.1.113). Genes: menC (F7731_14565, A0A6L3V3J0), menC (F7731_00305, A0A6L3V8X7), menC (F7731_14560, A0A6L3V8Y6), menC (F7731_00215, A0A6L3VB95), menC (F7731_03175, A0A6L3VBJ9), menC (F7731_03185, A0A6L3VGB2)
  (1R,6R)-6-hydroxy-2-succinyl-cyclohexa-2,4-diene-1-carboxylate = 2-succinylbenzoate + H2O [RHEA:10196]
Step 5 of 7: o-succinylbenzoate--CoA ligase (EC 6.2.1.26). Genes: menE (F7731_05080, A0A6L3VDB3)
  2-succinylbenzoate + ATP + CoA = 2-succinylbenzoyl-CoA + AMP + diphosphate [RHEA:17009]
Step 6 of 7: 1,4-dihydroxy-2-naphthoyl-CoA synthase (EC 4.1.3.36). Genes: menB (F7731_05085, A0A6L3VBF5)
  2-succinylbenzoyl-CoA + H(+) = 1,4-dihydroxy-2-naphthoyl-CoA + H2O [RHEA:26562]
